Bacterial secretion system - Alteromonas ulvae
KEGG pathway auv03070
Organism: Alteromonas ulvae (Prokaryotes > Bacteria > other Gammaproteobacteria > Alteromonas)
Derived from the reference map by orthology, which does not show that the pathway is active here.
Only part of this genome's gene assignments is listed here.
Class: Environmental Information Processing > Membrane transport

[Genes]
gspC (ACOJR9_18235): general secretion pathway protein C [K02452]
gspD (ACOJR9_18240): general secretion pathway protein D [K02453]
gspE (ACOJR9_18245): (GenBank) type II secretion system ATPase GspE [K02454; EC 7.4.2.8]
gspF (ACOJR9_18250): general secretion pathway protein F [K02455]
gspG (ACOJR9_18255): general secretion pathway protein G [K02456]
gspH (ACOJR9_18260): general secretion pathway protein H [K02457]
gspI (ACOJR9_18265): general secretion pathway protein I [K02458]
gspJ (ACOJR9_18270): general secretion pathway protein J [K02459]
gspK (ACOJR9_18275): general secretion pathway protein K [K02460]
gspL (ACOJR9_18280): general secretion pathway protein L [K02461]
gspM (ACOJR9_18285): general secretion pathway protein M [K02462]
secA (ACOJR9_14505): (GenBank) preprotein translocase subunit SecA [K03070; EC 7.4.2.8]
secB (ACOJR9_02180): preprotein translocase subunit SecB [K03071]
secE (ACOJR9_17355): preprotein translocase subunit SecE [K03073]
secF (ACOJR9_13255): preprotein translocase subunit SecF [K03074]
secG (ACOJR9_10545): preprotein translocase subunit SecG [K03075]
secY (ACOJR9_16770): preprotein translocase subunit SecY [K03076]
ffh (ACOJR9_06040): (GenBank) signal recognition particle protein [K03106; EC 3.6.5.4]
ftsY (ACOJR9_17170): fused signal recognition particle receptor [K03110]
tatA (ACOJR9_02275): sec-independent protein translocase protein TatA [K03116]
tatB (ACOJR9_02280): sec-independent protein translocase protein TatB [K03117]
tatC (ACOJR9_02285): sec-independent protein translocase protein TatC [K03118]
yajC (ACOJR9_13265): preprotein translocase subunit YajC [K03210]
yidC (ACOJR9_18905): YidC/Oxa1 family membrane protein insertase [K03217]
ACOJR9_08185: type I secretion system permease/ATPase [K11004]
tolC (ACOJR9_03140): outer membrane protein [K12340]
